UDP-alpha-D-xylose biosynthesis in Gossypium armourianum

Class: Nucleotide-sugar biosynthesis. Proteins placed by automatic annotation (unreviewed entries).

Sub-pathway: UDP-alpha-D-xylose from UDP-alpha-D-glucuronate
Step 1 of 1: UDP-glucuronate decarboxylase (EC 4.1.1.35). Genes: Goarm_010964 (A0A7J9IVB3), Goarm_006784 (A0A7J9JJ41), Goarm_008416 (A0A7J9JPU6), Goarm_010362 (A0A7J9JVT1), Goarm_022862 (A0A7J9KF24)
  UDP-alpha-D-glucuronate + H(+) = UDP-alpha-D-xylose + CO2 [RHEA:23916]

Not placed at a step:
Other members. Genes: Goarm_012554 (A0A7J9J0B0), Goarm_016379 (A0A7J9JC14), Goarm_006783 (A0A7J9JKH8), Goarm_022862 (A0A7J9KF28)
